Pantothenate and CoA biosynthesis in Staphylococcus roterodami
Subsystem of 2699836.3 (emmamglass/ProbioticsAndWomensHealth), a genome-scale metabolic model of Staphylococcus roterodami. It holds 15 reactions and 15 genes.
The model file names no subsystems; reactions are grouped by the subsystem or pathway that their identifiers have in BiGG, VMH, KEGG or MetaCyc, so a group may be only a fragment of its pathway.
Identifiers like sau:SA2008 are KEGG genes, often of other species, which seem to stand in for this genome's matching genes.

- 2 Pyruvate + H+ => ALCTT + CO2 in the cytosol. Acetolactate Synthase (EC 2.2.1.6), encoded by sau:SA2008 or suh:SAMSHR1132_18760 or suh:SAMSHR1132_18770.
- NADPH + H+ + ALCTT <=> NADP + 2,3-Dihydroxy-isovalerate in the cytosol. 2,3-Dihydroxy-3-Methylbutanoate:Nadp+ Oxidoreductase (Isomerizing) (EC 1.1.1.86), encoded by sau:SA1861.
- 2,3-Dihydroxy-isovalerate => H2O + 3-Methyl-2-oxobutanoate in the cytosol. 2,3-Dihydroxy-3-methylbutanoate hydro-lyase (EC 4.2.1.9), encoded by suh:SAMSHR1132_18750.
- H2O + 3-Methyl-2-oxobutanoate + 5-10-Methylenetetrahydrofolate <=> Tetrahydrofolate + 2-Dehydropantoate in the cytosol. 3-CH3-2-OXOBUTANOATE-OH-CH3-XFER-RXN (EC 2.1.2.11), encoded by suz:MS7_2604.
- Pantoate + NADP <=> 2-Dehydropantoate + NADPH + H+ in the cytosol. (R)-Pantoate:NADP+ 2-oxidoreductase (EC 1.1.1.169), encoded by sam:MW2519 or suh:SAMSHR1132_22710.
- Pantetheine + ATP <=> Phosphopantetheine + ADP + H+ in the cytosol. ATP:pantothenate 4'-phosphotransferase (EC 2.7.1.33, 2.7.1.34), encoded by suh:SAMSHR1132_19530.
- H2O + Dephospho-CoA <=> AMP + 2 H+ + Phosphopantetheine in the cytosol. Dephospho-CoA nucleotidohydrolase (EC 3.6.1.9), encoded by dao:Desac_2617.
- ATP + Phosphopantetheine => PPi + Dephospho-CoA in the cytosol. Pantetheine-Phosphate Adenylyltransferase (EC 2.7.7.3), encoded by sau:SA0973.
- Dephospho-CoA + ATP => ADP + CoA + H+ in the cytosol. Dephospho-Coa Kinase (EC 2.7.1.24), encoded by suh:SAMSHR1132_15190.
- N-Pantothenoylcysteine + ATP <=> (R)-4'-Phosphopantothenoyl-L-cysteine + ADP + H+ in the cytosol. ATP:pantothenate 4'-phosphotransferase (EC 2.7.1.33), encoded by suh:SAMSHR1132_19530.
- (R)-4'-Phosphopantothenoyl-L-cysteine + H+ => CO2 + Phosphopantetheine in the cytosol. N-[(R)-4'-Phosphopantothenoyl]-L-cysteine carboxy-lyase (EC 4.1.1.36), encoded by suh:SAMSHR1132_10520.
- apo-ACP + CoA <=> Adenosine 3-5-bisphosphate + ACP in the cytosol. CoA:apo-[acyl-carrier-protein] pantetheinephosphotransferase (EC 2.7.8.-, 2.7.8.7), encoded by suh:SAMSHR1132_18960 or scar:DWB96_00655.
- H2O [cytosol] + ATP [cytosol] + PAN [extracellular] => ADP [cytosol] + Phosphate [cytosol] + H+ [cytosol] + PAN [cytosol]. ATP:pantothenate 4-phosphotransferase, no gene assigned.
- PAN + ATP <=> 4-phosphopantothenate + ADP + H+ in the cytosol. ATP:pantothenate 4'-phosphotransferase (EC 2.7.1.33), encoded by suh:SAMSHR1132_19530.
- 4-phosphopantothenate + CTP + L-Cysteine => PPi + CMP + 2 H+ + (R)-4'-Phosphopantothenoyl-L-cysteine in the cytosol. (R)-4'-Phosphopantothenate:L-Cysteine Ligase (EC 6.3.2.5), encoded by suh:SAMSHR1132_10520.

Genes: sau:SA2008, suh:SAMSHR1132_18760, suh:SAMSHR1132_18770, suh:SAMSHR1132_19530, suh:SAMSHR1132_18750, suh:SAMSHR1132_15190, suh:SAMSHR1132_18960, scar:DWB96_00655, sam:MW2519, suh:SAMSHR1132_22710, dao:Desac_2617, sau:SA0973, suz:MS7_2604, sau:SA1861, suh:SAMSHR1132_10520